# Folate biosynthesis - Thermus oshimai
KEGG pathway tos00790
Organism: Thermus oshimai (Prokaryotes > Bacteria > Deinococcota > Thermus)
The steps and any description are KEGG's general ones. This genome's genes are matched to them by orthology.
Class: Metabolism > Metabolism of cofactors and vitamins

Tetrahydrofolate biosynthesis, GTP => THF (module M00126, partly present):
Step 1: GTP => Formamidopyrimidine nucleoside triphosphate. GTP + H2O <=> Formamidopyrimidine nucleoside triphosphate (R00428, EC 3.5.4.16). Catalysed by GTP cyclohydrolase IA: Theos_0152.
Step 2: Formamidopyrimidine nucleoside triphosphate => 2,5-Diaminopyrimidine nucleoside triphosphate. Formamidopyrimidine nucleoside triphosphate + H2O <=> 2,5-Diaminopyrimidine nucleoside triphosphate + Formate (R05046, EC 3.5.4.16). Catalysed by GTP cyclohydrolase IA: Theos_0152.
Step 3: 2,5-Diaminopyrimidine nucleoside triphosphate <=> 2,5-Diamino-6-(5'-triphosphoryl-3',4'-trihydroxy-2'-oxopentyl)-amino-4-oxopyrimidine (R05048, EC 3.5.4.16). Catalysed by GTP cyclohydrolase IA: Theos_0152.
Step 4: 2,5-Diamino-6-(5'-triphosphoryl-3',4'-trihydroxy-2'-oxopentyl)-amino-4-oxopyrimidine => 7,8-Dihydroneopterin 3'-triphosphate. 7,8-Dihydroneopterin 3'-triphosphate + H2O <=> 2,5-Diamino-6-(5'-triphosphoryl-3',4'-trihydroxy-2'-oxopentyl)-amino-4-oxopyrimidine (R04639, EC 3.5.4.16). Catalysed by GTP cyclohydrolase IA: Theos_0152.
Step 5: 7,8-Dihydroneopterin 3'-triphosphate => Dihydroneopterin phosphate. Reaction R04638. No gene is listed for this step.
Step 6: Dihydroneopterin phosphate => 7,8-Dihydroneopterin. Reaction R04621. No gene is listed for this step.
* Alternative to steps 5-6: 7,8-Dihydroneopterin 3'-triphosphate => 7,8-Dihydroneopterin. 7,8-Dihydroneopterin 3'-triphosphate + 3 H2O <=> 7,8-Dihydroneopterin + 3 Orthophosphate (R04620, EC 3.1.3.1). Catalysed by alkaline phosphatase: Theos_2341.
Step 7: 7,8-Dihydroneopterin => 6-(Hydroxymethyl)-7,8-dihydropterin. 7,8-Dihydroneopterin <=> Glycolaldehyde + 6-(Hydroxymethyl)-7,8-dihydropterin (R03504, EC 4.1.2.25). Catalysed by 7,8-dihydroneopterin aldolase/epimerase/oxygenase: Theos_2143.
Step 8: 6-(Hydroxymethyl)-7,8-dihydropterin => 6-Hydroxymethyl-7,8-dihydropterin diphosphate. ATP + 6-(Hydroxymethyl)-7,8-dihydropterin <=> AMP + 6-Hydroxymethyl-7,8-dihydropterin diphosphate (R03503, EC 2.7.6.3). Catalysed by 2-amino-4-hydroxy-6-hydroxymethyldihydropteridine diphosphokinase: Theos_2027.
Step 9: From the product of step 7: 6-(Hydroxymethyl)-7,8-dihydropterin => Dihydropteroate. 6-(Hydroxymethyl)-7,8-dihydropterin + 4-Aminobenzoate <=> Dihydropteroate + H2O (R03066, EC 2.5.1.15). Catalysed by dihydropteroate synthase: Theos_2142.
Step 10: From the product of step 8: 6-Hydroxymethyl-7,8-dihydropterin diphosphate => Dihydropteroate. 6-Hydroxymethyl-7,8-dihydropterin diphosphate + 4-Aminobenzoate <=> Diphosphate + Dihydropteroate (R03067, EC 2.5.1.15). Catalysed by dihydropteroate synthase: Theos_2142.
Step 11: Dihydropteroate => Dihydrofolate. ATP + Dihydropteroate + L-Glutamate <=> ADP + Orthophosphate + Dihydrofolate (R02237, EC 6.3.2.12, 6.3.2.17). Catalysed by dihydrofolate synthase / folylpolyglutamate synthase: Theos_0505, Theos_2185.
Step 12: Dihydrofolate <=> Tetrahydrofolate. Reaction R00936 or R00939. No gene is listed for this step.

Molybdenum cofactor biosynthesis, GTP => molybdenum cofactor (module M00880, partly present):
Step 1: GTP => (8S)-3',8-Cyclo-7,8-dihydroguanosine 5'-triphosphate. GTP + S-Adenosyl-L-methionine + Reduced acceptor <=> (8S)-3',8-Cyclo-7,8-dihydroguanosine 5'-triphosphate + 5'-Deoxyadenosine + L-Methionine + Acceptor (R09394, EC 4.1.99.22). Catalysed by GTP 3',8-cyclase: Theos_1888.
Step 2: (8S)-3',8-Cyclo-7,8-dihydroguanosine 5'-triphosphate => Precursor Z. (8S)-3',8-Cyclo-7,8-dihydroguanosine 5'-triphosphate + H2O <=> Precursor Z + Diphosphate (R11372, EC 4.6.1.17). Catalysed by cyclic pyranopterin monophosphate synthase: Theos_1900.
Step 3: Precursor Z => Molybdopterin. Precursor Z + 2 Thiocarboxy-[sulfur-carrier protein] <=> Molybdopterin + 2 Sulfur-carrier protein (R09395, EC 2.8.1.12). Catalysed by MoaE-MoaD fusion protein: Theos_2017.
Step 4: Molybdopterin => Adenylated molybdopterin. Reaction R09726. No gene is listed for this step.
Step 5: Adenylated molybdopterin => Molybdoenzyme molybdenum cofactor. Adenylated molybdopterin + Molybdate <=> Molybdoenzyme molybdenum cofactor + AMP + H2O (R09735, EC 2.10.1.1). Catalysed by molybdopterin molybdotransferase: Theos_1748.

Further reactions:
* GTP => 2,5-Diamino-6-(5-phospho-D-ribosylamino)pyrimidin-4(3H)-one. GTP + 4 H2O <=> Formate + 2,5-Diamino-6-(5-phospho-D-ribosylamino)pyrimidin-4(3H)-one + 2 Orthophosphate (R00425, EC 3.5.4.25). Catalysed by 3,4-dihydroxy 2-butanone 4-phosphate synthase / GTP cyclohydrolase II: Theos_1164.
* 7,8-Dihydroneopterin => 7,8-Dihydroxanthopterin. 7,8-Dihydroneopterin + Oxygen <=> 7,8-Dihydroxanthopterin + Formate + Glycolaldehyde (R11037, EC 1.13.11.81). Catalysed by 7,8-dihydroneopterin aldolase/epimerase/oxygenase: Theos_2143.
* 7,8-Dihydroneopterin <=> 7,8-Dihydromonapterin (R11073, EC 5.1.99.8). Catalysed by 7,8-dihydroneopterin aldolase/epimerase/oxygenase: Theos_2143.
* Tetrahydrofolate <=> THF-L-glutamate. ATP + Tetrahydrofolate + L-Glutamate <=> ADP + Orthophosphate + THF-L-glutamate (R00942, EC 6.3.2.17). Catalysed by dihydrofolate synthase / folylpolyglutamate synthase: Theos_0505, Theos_2185.
* 4a-Hydroxytetrahydrobiopterin => Dihydrobiopterin. 4a-Hydroxytetrahydrobiopterin <=> Dihydrobiopterin + H2O (R04734, EC 4.2.1.96). Catalysed by 4a-hydroxytetrahydrobiopterin dehydratase: Theos_2023.
* Molybdoenzyme molybdenum cofactor => Guanylyl molybdenum cofactor. Molybdoenzyme molybdenum cofactor + GTP <=> Guanylyl molybdenum cofactor + Diphosphate (R11581, EC 2.7.7.77). Catalysed by molybdenum cofactor guanylyltransferase: Theos_0539.
* THF-polyglutamate <=> THF-polyglutamate. ATP + THF-polyglutamate(n) + L-Glutamate <=> ADP + Orthophosphate + THF-polyglutamate(n+1) (R04241, EC 6.3.2.17). Catalysed by dihydrofolate synthase / folylpolyglutamate synthase: Theos_0505, Theos_2185.
